One subsystem of EMBL GEMs Mesotoga prima MesG1 Ag 4 2, a genome-scale metabolic model of Mesotoga prima MesG1 Ag 4 2: 21 reactions and 14 genes.
The model file names no subsystems; reactions are grouped by the subsystem or pathway that their identifiers have in BiGG, VMH, KEGG or MetaCyc, so a group may be only a fragment of its pathway.

1. Acetylornithine deacetylase, EC 3.5.1.16
   N2-Acetyl-L-ornithine + H2O → Acetate + Ornithine  (cytosol)
   Genes: WP_014730668.1

2. Ornithine carbamoyltransferase, EC 2.1.3.3
   Carbamoyl phosphate + Ornithine ⇌ L-Citrulline + H+ + Phosphate  (cytosol)
   Genes: WP_006491716.1 or WP_006492658.1

3. Ornithine Decarboxylase, EC 4.1.1.17
   H+ + Ornithine → CO2 + Putrescine  (cytosol)
   Genes: WP_006491983.1

4. Spermidine synthase, EC 2.5.1.16
   S-Adenosylmethioninamine + Putrescine → 5-Methylthioadenosine + H+ + Spermidine  (cytosol)
   Genes: WP_006492510.1

5. Methylthioadenosine nucleosidase, EC 3.2.2.9
   5-Methylthioadenosine + H2O → 5-Methylthio-D-ribose + Adenine  (cytosol)
   Genes: WP_014730772.1

6. 5-methylthioribose kinase, EC 2.7.1.100
   5-Methylthio-D-ribose + ATP → ADP + H+ + 5-Methylthio-5-deoxy-D-ribose 1-phosphate  (cytosol)

7. 5-methylthioribose-1-phosphate isomerase, EC 5.3.1.23
   5-Methylthio-5-deoxy-D-ribose 1-phosphate ⇌ 5-Methylthio-5-deoxy-D-ribulose 1-phosphate  (cytosol)
   Genes: WP_014730166.1

8. 5-Methylthio-5-deoxy-D-ribulose 1-phosphate dehydratase, EC 4.2.1.109
   5-Methylthio-5-deoxy-D-ribulose 1-phosphate → H2O + 2,3-diketo-5-methylthio-1-phosphopentane  (cytosol)

9. 2,3-diketo-5-methylthio-1-phosphopentane degradation reaction
   H2O + O2 + 2,3-diketo-5-methylthio-1-phosphopentane → Formate + 2 H+ + Phosphate + 2-keto-4-methylthiobutyrate  (cytosol)

10. 2-keto-4-methylthiobutyrate transamination, EC 2.6.1.5, 2.6.1.57
   L-Glutamate + 2-keto-4-methylthiobutyrate → 2-Oxoglutarate + L-Methionine  (cytosol)
   Genes: WP_014730791.1

11. Acetylornithine transaminase, EC 2.6.1.11
   N2-Acetyl-L-ornithine + 2-Oxoglutarate ⇌ N-Acetyl-L-glutamate 5-semialdehyde + L-Glutamate  (cytosol)
   Genes: WP_014730809.1

12. N-acetylornithine deacetylase
   N-Acetyl-L-glutamate 5-semialdehyde + H2O → Acetate + L-Glutamate 5-semialdehyde  (cytosol)
   Genes: WP_014730668.1

13. L-glutamate 5-semialdehyde dehydratase (spontaneous)
   L-Glutamate 5-semialdehyde → 1-Pyrroline-5-carboxylate + H+ + H2O  (cytosol)
   Genes: none (spontaneous)

14. 1-pyrroline-5-carboxylate dehydrogenase, EC 1.5.1.12
   1-Pyrroline-5-carboxylate + 2 H2O + NAD+ → L-Glutamate + H+ + NADH  (cytosol)
   Genes: WP_014731558.1

15. N-acetylglutamate synthase, EC 2.3.1.1
   Acetyl-CoA + L-Glutamate → N-Acetyl-L-glutamate + CoA + H+  (cytosol)

16. Glutamate 5-kinase, EC 2.7.2.11
   ATP + L-Glutamate → ADP + L-Glutamate 5-phosphate  (cytosol)
   Genes: WP_014729969.1

17. Glutamate-5-semialdehyde dehydrogenase, EC 1.2.1.41
   L-Glutamate 5-phosphate + H+ + NADPH → L-Glutamate 5-semialdehyde + NADP+ + Phosphate  (cytosol)
   Genes: WP_014729968.1

18. Pyrroline-5-carboxylate reductase, EC 1.5.1.2
   1-Pyrroline-5-carboxylate + 2 H+ + NADPH → NADP+ + L-Proline  (cytosol)
   Genes: WP_014729967.1

19. Ornithine transaminase, EC 2.6.1.13
   2-Oxoglutarate + Ornithine → L-Glutamate + L-Glutamate 5-semialdehyde  (cytosol)
   Genes: WP_014730809.1

20. Adenosylmethionine decarboxylase, EC 4.1.1.50
   S-Adenosyl-L-methionine + H+ → S-Adenosylmethioninamine + CO2  (cytosol)

21. Arginine decarboxylase, EC 4.1.1.19
   L-Arginine + H+ → Agmatine + CO2  (cytosol)
   Genes: WP_014730966.1

Genes: WP_014730668.1, WP_014730809.1, WP_014730966.1, WP_014729968.1, WP_014729969.1, WP_014730772.1, WP_014730166.1, WP_006491716.1, WP_006492658.1, WP_006491983.1, WP_014731558.1, WP_014729967.1, WP_006492510.1, WP_014730791.1

Subsystem: Arginine and proline metabolism